D-ribose degradation in Paenibacillus validus

Class: Carbohydrate metabolism. Proteins placed by automatic annotation (unreviewed entries).

Sub-pathway: D-ribose 5-phosphate from beta-D-ribopyranose
Step 2 of 2: ribokinase (EC 2.7.1.15). Genes: rbsK (GNP93_15255, A0A7X2ZBQ0)
  D-ribose + ATP = D-ribose 5-phosphate + ADP + H(+) [RHEA:13697]
